Organism: Caenorhabditis elegans
EC: 6.3.5.2
Copies in the complex: 2

## Reactions catalysed
Adenosine triphosphate + Xanthylic acid + Water + L-Glutamine => Adenosine monophosphate + Pyrophosphate + L-Glutamic acid + Guanosine monophosphate

Enzyme or complex: GMP synthase [glutamine-hydrolyzing] (Probable GMP synthase [glutamine-hydrolyzing], gmps-1, UniProt Q7JMN1)